Organism: Clostridium carboxidivorans P7. Proteins placed by automatic annotation (unreviewed entries).

Sub-pathway: sulfite from sulfate
Step 2 of 3: adenylyl-sulfate kinase (EC 2.7.1.25). Genes: cysC (CcarbDRAFT_0515, C6PNZ8)
  adenosine 5'-phosphosulfate + ATP = 3'-phosphoadenylyl sulfate + ADP + H(+) [RHEA:24152]

Pathway: hydrogen sulfide biosynthesis (sulfur metabolism) in Clostridium carboxidivorans P7.
